A KEGG organism pathway
Organism: Methylobacterium nodulans (Prokaryotes > Bacteria > Alphaproteobacteria > Methylobacterium)
Derived from the reference map by orthology, which does not show that the pathway is active here.

Genes:
Mnod_2741: aspartate racemase [K01779; EC 5.1.1.13]

Compounds on the reference map, across all species:
L-Serine; Viomycin; Bleomycin B2; Microcystin LR; Gramicidin S; Pristinamycin IA; Mycosubtilin; Tyrocidine; Fengycin; Surfactin; Lichenysin D; Iturin A; Bacillomycin D; Syringomycin; Bacitracin A; Aminomalonyl-[acp]; Colibactin

The pathway described above: Nonribosomal peptide structures - Methylobacterium nodulans
KEGG pathway mno01054
Class: Metabolism > Metabolism of terpenoids and polyketides
